MapMan bin: Photosynthesis > calvin cycle
Species: Cyanidioschyzon merolae
Database: MapMan bin assignment (Mercator4 X4, Ensembl Plants 39)
Identifier: 1.2
Parent bin: Photosynthesis
Child terms with annotated genes: Photosynthesis > calvin cycle > ribulose-1,5-bisphosphat carboxylase/oxygenase (RuBisCo) activity (4); Photosynthesis > calvin cycle > glyceraldehyde 3-phosphate dehydrogenase (1); Photosynthesis > calvin cycle > fructose 1,6-bisphosphate aldolase (1); Photosynthesis > calvin cycle > fructose-1,6-bisphosphatase (1); Photosynthesis > calvin cycle > transketolase (2); Photosynthesis > calvin cycle > sedoheptulose-1,7-bisphosphatase (1); Photosynthesis > calvin cycle > phosphopentose epimerase (2); Photosynthesis > calvin cycle > phosphoribulokinase (1)

Photosynthesis > calvin cycle > ribulose-1,5-bisphosphat carboxylase/oxygenase (RuBisCo) activity (4):
CYME_CMJ188C, CYME_CMS188C, rbcL, rbcS

Photosynthesis > calvin cycle > glyceraldehyde 3-phosphate dehydrogenase (1):
- CYME_CMJ042C (glyceraldehyde-3-phosphate dehydrogenase)

Photosynthesis > calvin cycle > fructose 1,6-bisphosphate aldolase (1):
CYME_CMI049C

Photosynthesis > calvin cycle > fructose-1,6-bisphosphatase (1):
- CYME_CMO245C (fructose-1,6-bisphosphatase precursor)

Photosynthesis > calvin cycle > transketolase (2):
- CMO128C
- CYME_CMO121C (transketolase)

Photosynthesis > calvin cycle > sedoheptulose-1,7-bisphosphatase (1):
CYME_CMI196C

Photosynthesis > calvin cycle > phosphopentose epimerase (2):
CYME_CMI084C, CYME_CMT633C

Photosynthesis > calvin cycle > phosphoribulokinase (1):
- CYME_CMF117C (phosphoribulokinase)
